# Pyrimidine metabolism - Prescottella soli
KEGG pathway psow00240
Organism: Prescottella soli (Prokaryotes > Bacteria > Actinomycetota > Prescottella)
The steps and any description are KEGG's general ones. This genome's genes are matched to them by orthology.
Only part of this genome's gene assignments is listed here.
Class: Metabolism > Nucleotide metabolism

## Pyrimidine deoxyribonucleotide biosynthesis, UDP => dTTP (module M00938, complete in this genome)
Step 1: UDP => dUDP. dUDP + Thioredoxin disulfide + H2O <=> Thioredoxin + UDP (R02018, EC 1.17.4.1). Catalysed by ribonucleoside-diphosphate reductase alpha chain: nrdE (ABI214_22350).
Step 2: dUDP <=> dUTP. ATP + dUDP <=> ADP + dUTP (R02331, EC 2.7.4.6). Catalysed by nucleoside-diphosphate kinase: ndk (ABI214_23550).
Step 3: dUTP => dUMP. dUTP + H2O <=> dUMP + Diphosphate (R02100, EC 3.6.1.23). Catalysed by dUTP diphosphatase: dut (ABI214_03715).
Step 4: dUMP => dTMP. 5,10-Methylenetetrahydrofolate + dUMP + NADPH + H+ <=> Tetrahydrofolate + dTMP + NADP+ (R06613, EC 2.1.1.148). Catalysed by thymidylate synthase (FAD): thyX (ABI214_04170).
Step 5: dTMP => dTDP. Reaction R02094.
Step 6: dTDP <=> dTTP. ATP + dTDP <=> ADP + dTTP (R02093, EC 2.7.4.6). Catalysed by nucleoside-diphosphate kinase: ndk.

## Deoxyribonucleotide biosynthesis, ADP/GDP/CDP/UDP => dATP/dGTP/dCTP/dUTP (module M00053, partly present)
Step 1: ADP => dADP. dADP + Thioredoxin disulfide + H2O <=> Thioredoxin + ADP (R02017, EC 1.17.4.1). Catalysed by ribonucleoside-diphosphate reductase alpha chain: nrdE.
Step 2: dADP => dATP. ATP + dADP <=> ADP + dATP (R01137, EC 2.7.4.6). Catalysed by nucleoside-diphosphate kinase: ndk.
Step 3: New starting compound: GDP => dGDP. dGDP + Thioredoxin disulfide + H2O <=> GDP + Thioredoxin (R02019, EC 1.17.4.1). Catalysed by ribonucleoside-diphosphate reductase alpha chain: nrdE.
Step 4: dGDP => dGTP. ATP + dGDP <=> ADP + dGTP (R01857, EC 2.7.4.6). Catalysed by nucleoside-diphosphate kinase: ndk.
Step 5: New starting compound: CDP => dCDP. dCDP + Thioredoxin disulfide + H2O <=> Thioredoxin + CDP (R02024, EC 1.17.4.1). Catalysed by ribonucleoside-diphosphate reductase alpha chain: nrdE.
Step 6: dCDP <=> dCTP. ATP + dCDP <=> ADP + dCTP (R02326, EC 2.7.4.6). Catalysed by nucleoside-diphosphate kinase: ndk.
Step 7: New starting compound: UDP => dUDP. Reaction R02018 (nrdE), as in step 1 of module M00938.
Step 8: dUDP <=> dUTP. Reaction R02331 (ndk), as in step 2 of module M00938.

## Pyrimidine ribonucleotide biosynthesis, UMP => UDP/UTP,CDP/CTP (module M00052, partly present)
Step 1: UMP <=> UDP. ATP + UMP <=> ADP + UDP (R00158, EC 2.7.4.22). Catalysed by uridylate kinase: pyrH (ABI214_04865).
Step 2: UDP <=> UTP. ATP + UDP <=> ADP + UTP (R00156, EC 2.7.4.6). Catalysed by nucleoside-diphosphate kinase: ndk.
Step 3: UTP => CTP. Reaction R00571 or R00573.
Step 4: CTP <=> CDP. ATP + CDP <=> ADP + CTP (R00570, EC 2.7.4.6). Catalysed by nucleoside-diphosphate kinase: ndk.

## Further reactions
L-Glutamine => Carbamoyl phosphate. 2 ATP + L-Glutamine + HCO3- + H2O <=> 2 ADP + Orthophosphate + L-Glutamate + Carbamoyl phosphate (R00575, EC 6.3.5.5). Catalysed by carbamoyl-phosphate synthase large subunit: carB (ABI214_03000); carbamoyl-phosphate synthase small subunit: carA (ABI214_03005).
Carbamoyl phosphate => N-Carbamoyl-L-aspartate. Carbamoyl phosphate + L-Aspartate <=> Orthophosphate + N-Carbamoyl-L-aspartate (R01397, EC 2.1.3.2). Catalysed by aspartate carbamoyltransferase catalytic subunit: ABI214_03020.
Orotate + 5-Phospho-alpha-D-ribose 1-diphosphate <=> Orotidine 5'-phosphate. Orotidine 5'-phosphate + Diphosphate <=> Orotate + 5-Phospho-alpha-D-ribose 1-diphosphate (R01870, EC 2.4.2.10). Catalysed by orotate phosphoribosyltransferase: pyrE (ABI214_18090).
Orotidine 5'-phosphate => UMP. Orotidine 5'-phosphate <=> UMP + CO2 (R00965, EC 4.1.1.23). Catalysed by orotidine-5'-phosphate decarboxylase: pyrF (ABI214_02995).
Uracil => UMP. UMP + Diphosphate <=> Uracil + 5-Phospho-alpha-D-ribose 1-diphosphate (R00966, EC 2.4.2.9). Catalysed by uracil phosphoribosyltransferase: upp (ABI214_21005); pyrimidine operon attenuation protein / uracil phosphoribosyltransferase: pyrR (ABI214_03025).
CMP <=> CDP. ATP + CMP <=> ADP + CDP (R00512, EC 2.7.4.25). Catalysed by CMP/dCMP kinase: cmk (ABI214_01340).
dCMP <=> dCDP. ATP + dCMP <=> ADP + dCDP (R01665, EC 2.7.4.25). Catalysed by CMP/dCMP kinase: cmk.
2'-Deoxy-5-hydroxymethylcytidine-5'-diphosphate => 2'-Deoxy-5-hydroxymethylcytidine-5'-triphosphate. 2'-Deoxy-5-hydroxymethylcytidine-5'-diphosphate + ATP <=> 2'-Deoxy-5-hydroxymethylcytidine-5'-triphosphate + ADP (R00139, EC 2.7.4.6). Catalysed by nucleoside-diphosphate kinase: ndk.
Deoxycytidine => Deoxyuridine. Deoxycytidine + H2O <=> Deoxyuridine + Ammonia (R02485, EC 3.5.4.5). Catalysed by cytidine deaminase: ABI214_20970.
dCTP => dUTP. dCTP + H2O <=> dUTP + Ammonia (R02325, EC 3.5.4.13). Catalysed by dCTP deaminase: dcd (ABI214_17735).
Cytidine => Uridine. Cytidine + H2O <=> Uridine + Ammonia (R01878, EC 3.5.4.5). Catalysed by cytidine deaminase: ABI214_20970.

## Modules complete in this genome
Pyrimidine deoxyribonucleotide biosynthesis, UDP => dTTP (M00938)
